Hexose metabolism in Nonomuraea jabiensis

Class: Carbohydrate metabolism. Proteins placed by automatic annotation (unreviewed entries).

Other members. Genes: HD596_005143 (A0A7W9G755)
